Organism: Phormidesmis priestleyi ULC007. Proteins placed by automatic annotation (unreviewed entries).

Sub-pathway: L-seryl-tRNA(Sec) from L-serine and tRNA(Sec)
Step 1 of 1: serine--tRNA ligase (EC 6.1.1.11). Genes: serS (C7B65_04285, A0A2T1DL07)
  tRNA(Sec) + L-serine + ATP = L-seryl-tRNA(Sec) + AMP + diphosphate + H(+) [RHEA:42580]
  tRNA(Ser) + L-serine + ATP = L-seryl-tRNA(Ser) + AMP + diphosphate + H(+) [RHEA:12292]

Pathway: selenocysteinyl-tRNA(Sec) biosynthesis (aminoacyl-trna biosynthesis) in Phormidesmis priestleyi ULC007.
